Path2Models BMID000000141731: N-Glycan biosynthesis
Organism: Plasmodium berghei (strain Anka)
5 reactions and 7 genes.
The model assigns no subsystems; reactions are grouped by the KEGG pathway of their KEGG reaction, so a group may be only a fragment of its pathway. Arrows are two-way because the pipeline did not curate directions.

1. UDP-N-acetyl-D-glucosamine:N-acetyl-D-glucosaminyl diphosphodolichol N-acetyl-D-glucosaminyltransferase (MNXR59657_i), EC 2.4.1.141
   H(+) + UDP + N,N'-Diacetylchitobiosyldiphosphodolichol <=> UDP-N-acetyl-alpha-D-glucosamine(2-) + N-Acetyl-D-glucosaminyldiphosphodolichol  (intracellular)
   Genes: PB000624_03_0 or PB001130_00_0

2. UDP-N-acetyl-D-glucosamine:dolichyl-phosphate N-acetyl-D-glucosamine phosphotransferase (MNXR35552_i), EC 2.7.8.15
   UDP-N-acetyl-alpha-D-glucosamine(2-) + Dolichyl phosphate <=> UMP(2-) + N-Acetyl-D-glucosaminyldiphosphodolichol  (intracellular)
   Genes: PB000880_00_0

3. R05976_c (MNXR36248_i), EC 2.4.99.18
   Dolichyl diphosphate + MNXM9288 <=> Protein asparagine + MNXM9308  (intracellular)
   Genes: PB000857_03_0 or PB000160_03_0 or PB405977_00_0

4. CTP:dolichol O-phosphotransferase (MNXR59219_i), EC 2.7.1.108
   2 H(+) + CDP + Dolichyl phosphate <=> CTP(3-) + Dolichol  (intracellular)
   Genes: PB000854_02_0

5. dolichyl-phosphate phosphohydrolase (MNXR59214_i), EC 3.1.3.51
   H2O + Dolichyl phosphate <=> phosphate + Dolichol  (intracellular)
   Genes: PB000854_02_0